One subsystem of Gut microbiome atlas model msp_1294, a genome-scale metabolic model of unclassified Veillonella (metagenomic species pangenome msp_1294): 4 reactions.
The model file names no subsystems; reactions are grouped by the subsystem or pathway that their identifiers have in BiGG, VMH, KEGG or MetaCyc, so a group may be only a fragment of its pathway.

1. L-Rhamnulose-1-phosphate lactaldehyde-lyase, EC 4.1.2.19
   L-Rhamnulose 1-phosphate ⇌ Glycerone-phosphate + L-Lactaldehyde  (cytosol)

2. Protein-N(pai)-phosphohistidine:sugar N(pai)-phosphotransferase, EC 2.7.1.69
   H+ + D-Fructose + Protein N-pros-phosphohistidine → D-fructose-1-phosphate + Protein histidine  (cytosol)

3. ATP:D-fructose-1-phosphate 6-phosphotransferase, EC 2.7.1.56
   ATP + D-fructose-1-phosphate → ADP + D-fructose-1,6-bisphosphate  (cytosol)

4. D-Fructose 1-phosphate D-glyceraldehyde-3-phosphate-lyase, EC 4.1.2.13
   D-fructose-1-phosphate → Glycerone-phosphate + D-Glyceraldehyde  (cytosol)

Subsystem: Fructose and mannose metabolism